L-cysteine biosynthesis in Knoellia locipacati

Class: Amino-acid biosynthesis. Proteins placed by automatic annotation (unreviewed entries).

Sub-pathway: L-cysteine from L-homocysteine and L-serine
Step 1 of 2: cystathionine beta-synthase (EC 4.2.1.22). Genes: KLO01_05900 (A0A512SX62)
  L-homocysteine + L-serine = L,L-cystathionine + H2O [RHEA:10112]
